A KEGG organism pathway
Organism: Vibrio kanaloae (Prokaryotes > Bacteria > other Gammaproteobacteria > Vibrio)
Genes are placed on KEGG's reference pathway by orthology. The organism may not use every step.

Genes:
  mfd (BTD91_11420): transcription-repair coupling factor [K03723; EC 5.6.2.4]
  uvrA (BTD91_04805): excinuclease ABC subunit UvrA [K03701]
  uvrB (BTD91_01670): excinuclease ABC subunit UvrB [K03702]
  uvrC (BTD91_00760): excinuclease ABC subunit UvrC [K03703]
  uvrD (BTD91_06635): DNA helicase II [K03657; EC 5.6.2.4]
  polA (BTD91_05885): DNA polymerase I [K02335; EC 2.7.7.7]
  BTD91_02475: DNA ligase [K01972; EC 6.5.1.2]
  ligA (BTD91_02480): NAD-dependent DNA ligase LigA [K01972; EC 6.5.1.2]
  BTD91_02420: DNA ligase [K10754]

This pathway is Nucleotide excision repair - Vibrio kanaloae.
KEGG pathway vka03420
Class: Genetic Information Processing > Replication and repair
